molybdenum cofactor biosynthesis in Minicystis rosea
Subsystem of Minicystis-rosea (paromita98/RECONSTRUCTION-OF-GENOME-SCALE-METABOLIC-MODEL), a genome-scale metabolic model of Minicystis rosea. It holds 3 reactions and 9 genes.

1. ATP phosphohydrolase (protein-secreting), EC 7.1.2.2, 3.6.3.14
   H2O + ATP -> H+ + ADP + Phosphate  (cytosol)
   Genes: NZ_CP016211_1_11247843_11249516 or NZ_CP016211_1_10067800_10068834 or NZ_CP016211_1_12942304_12941300 or NZ_CP016211_1_139702_138959 or NZ_CP016211_1_3291309_3293051 or NZ_CP016211_1_5379507_5378080 or NZ_CP016211_1_9443324_9441858

2. ABC-type manganese permease complex, EC 3.6.3.35, 3.A.1.15.-, 7.2.2.c
   H2O [cytosol] + ATP [cytosol] + Mn2+ [extracellular space] -> H+ [cytosol] + ADP [cytosol] + Phosphate [cytosol] + Mn2+ [cytosol]
   Genes: NZ_CP016211_1_2235930_2233195 or NZ_CP016211_1_48031_50601

3. ATP phosphohydrolase (molybdate-importing), EC 3.6.3.29, 3.A.1.8.-
   H2O [cytosol] + ATP [cytosol] + Molybdate [extracellular space] -> H+ [cytosol] + ADP [cytosol] + Phosphate [cytosol] + Molybdate [cytosol]

Genes: NZ_CP016211_1_11247843_11249516, NZ_CP016211_1_10067800_10068834, NZ_CP016211_1_12942304_12941300, NZ_CP016211_1_139702_138959, NZ_CP016211_1_3291309_3293051, NZ_CP016211_1_5379507_5378080, NZ_CP016211_1_9443324_9441858, NZ_CP016211_1_2235930_2233195, NZ_CP016211_1_48031_50601